A KEGG organism pathway
Organism: Caenorhabditis briggsae (nematode) (Eukaryotes > Animals > other Ecdysozoa > Nematodes)
Genes are placed on KEGG's reference pathway by orthology. The organism may not use every step.

Interactions and regulation (reference wiring, genes placed by orthology)
- Cbr-npp-18/Cbr-npp-20 inhibits CBG_21229 [DEPDC5]/CBG_05911 [NPRL2]/CBG_01588 [NPRL3].
- CBG_21229 [DEPDC5]/CBG_05911 [NPRL2]/CBG_01588 [NPRL3] inhibits Cbr-raga-1.
- Cbr-raga-1 binds Cbr-ragc-1.
- AMP activates Cbr-aak-1/Cbr-aak-2.
- Cbr-aak-1/Cbr-aak-2 inhibits Cbr-let-363 by phosphorylation.
- Cbr-let-363 binds CBG_03961 [MLST8], Cbr-clk-2, Cbr-daf-15 and CBG_08375 [TTI1].
- Cbr-let-363 activates CBG_11512 [LPIN]/CBG_11513 [LPIN] and CBG_10201 [RPS6KB] group (CBG_10201 [RPS6KB], Cbr-rsks-1, CBG_16239 [RPS6KB], CBG_16302 [RPS6KB], CBG_24789 [RPS6KB]) by phosphorylation.
- Cbr-let-363 inhibits Cbr-unc-51/CBG_24636 [ULK2] by phosphorylation.
- Cbr-clk-2 binds CBG_08375 [TTI1].
- CBG_10201 [RPS6KB] group activates Cbr-rps-6 by phosphorylation.
- The complex of Cbr-par-4 + Cbr-strd-1 + Cbr-mop-25.2/Cbr-mop-25.1 activates Cbr-aak-1/Cbr-aak-2 by phosphorylation.
- CBG_05980 [SLC38A9] activates CBG_11395 [LAMTOR2]/CBG_23109 [LAMTOR3]/CBG_25826 [LAMTOR5].
- CBG_11395 [LAMTOR2]/CBG_23109 [LAMTOR3]/CBG_25826 [LAMTOR5] activates the complex of Cbr-raga-1 + Cbr-ragc-1.
- The complex of Cbr-raga-1 + Cbr-ragc-1 activates Cbr-let-363.
- Cbr-vha-13 group (Cbr-vha-13, Cbr-tag-300, Cbr-vha-12, Cbr-vha-11, Cbr-vha-14, Cbr-vha-8, Cbr-vha-9, CBG_23102 [ATPeV1F], Cbr-vha-10, Cbr-vha-18, CBG_14054 [ATPeV1H], Cbr-vha-15) activates CBG_11395 [LAMTOR2]/CBG_23109 [LAMTOR3]/CBG_25826 [LAMTOR5].
- CBG_13871 [FNIP2] binds CBG_11189 [FLCN]/CBG_11190 [FLCN].
- The complex of CBG_11189 [FLCN]/CBG_11190 [FLCN] + CBG_13871 [FNIP2] activates the complex of Cbr-raga-1 + Cbr-ragc-1.
- Cbr-skpt-1 inhibits Cbr-raga-1 by ubiquitination.
- Cbr-cwn-1/Cbr-mom-2/Cbr-egl-20 activates Cbr-mom-5 group (Cbr-mom-5, Cbr-mig-1, Cbr-cfz-2, Cbr-lin-17).
- Cbr-mom-5 group activates Cbr-dsh-2/Cbr-dsh-1.
- Cbr-dsh-2/Cbr-dsh-1 inhibits CBG_07560 [GSK3B]/Cbr-gsk-3/CBG_20633 [GSK3B].
- Cbr-rheb-1 activates Cbr-let-363.
- Cbr-let-60 activates Cbr-lin-45.
- Cbr-lin-45 activates Cbr-mek-2 by phosphorylation.
- Cbr-mek-2 activates Cbr-mpk-1 by phosphorylation.
- Cbr-mpk-1 activates Cbr-rskn-1 by phosphorylation.
- Cbr-daf-2 activates Cbr-sem-5/CBG_23363 [GRB2] and Cbr-ist-1.
- Cbr-ist-1 activates Cbr-age-1/Cbr-aap-1 by phosphorylation.
- Cbr-age-1/Cbr-aap-1 activates Phosphatidylinositol-3,4,5-trisphosphate.
- Cbr-age-1/Cbr-aap-1 activates Cbr-let-363 by phosphorylation.
- Phosphatidylinositol-3,4,5-trisphosphate activates Cbr-pdk-1/CBG_15618 [PDPK1].
- Cbr-pdk-1/CBG_15618 [PDPK1] activates CBG_00206 [AKT]/Cbr-akt-1 by phosphorylation.
- Cbr-let-363 binds CBG_02786 [RICTOR].
- Cbr-let-363 activates Cbr-rho-1, Cbr-pkc-2/CBG_21090 [PRKCB]/CBG_21094 [PRKCB] and Cbr-sgk-1 by phosphorylation.
- CBG_02786 [RICTOR] binds Cbr-sinh-1.
- CBG_10201 [RPS6KB] group inhibits Cbr-ist-1 by phosphorylation.

Genes
- Cbr-aat-2 (CBG_19237): Protein CBR-AAT-2 [K13780]
- CBG_24098: Protein CBG24098 [K13780]
- CBG_05980: Protein CBG05980 [K14995]
- Cbr-vha-13 (CBG_04632): Protein CBR-VHA-13 [K02145; EC 7.1.2.2]
- Cbr-tag-300 (CBG_10811): Protein CBR-TAG-300 [K02147]
- Cbr-vha-12 (CBG_14362): Protein CBR-VHA-12 [K02147]
- Cbr-vha-11 (CBG_16826): Protein CBR-VHA-11 [K02148]
- Cbr-vha-14 (CBG_10070): Protein CBR-VHA-14 [K02149]
- Cbr-vha-8 (CBG_05372): Protein CBR-VHA-8 [K02150]
- Cbr-vha-9 (CBG_00852): Protein CBR-VHA-9 [K02151]
- CBG_23102: Protein CBG23102 [K02151]
- Cbr-vha-10 (CBG_14904): Protein CBR-VHA-10 [K02152]
- Cbr-vha-18 (CBG_11248): Protein CBR-VHA-18 [K02144]
- CBG_14054: Protein CBG14054 [K02144]
- Cbr-vha-15 (CBG_14055): Protein CBR-VHA-15 [K02144]
- CBG_11395: Protein CBG11395 [K20398]
- CBG_23109: Protein CBG23109 [K04370]
- CBG_25826: Protein CBG25826 [K16344]
- CBG_11189: Protein CBG11189 [K09594]
- CBG_11190: Protein CBG11190 [K09594]
- CBG_13871: Protein CBG13871 [K20401]
- Cbr-raga-1 (CBG_02932): Protein CBR-RAGA-1 [K16185]
- Cbr-ragc-1 (CBG_06117): Protein CBR-RAGC-1 [K16186]
- Cbr-npp-18 (CBG_03573): Protein CBR-NPP-18 [K14299]
- Cbr-npp-20 (CBG_13889): Protein CBR-NPP-20 [K14004]
- CBG_21229: Protein CBG21229 [K20404]
- CBG_05911: Protein CBG05911 [K20405]
- CBG_01588: Protein CBG01588 [K20406]
- Cbr-skpt-1 (CBG_05188): Protein CBR-SKPT-1 [K03875]
- Cbr-daf-15 (CBG_21644): Protein CBR-DAF-15 [K07204]
- Cbr-let-363 (CBG_12850): Protein CBR-LET-363 [K07203; EC 2.7.11.1]
- CBG_03961: Protein CBG03961 [K08266]
- Cbr-clk-2 (CBG_09171): Protein CBR-CLK-2 [K11137]
- CBG_08375: Protein CBG08375 [K20403]
- CBG_11512: Protein CBG11512 [K15728; EC 3.1.3.4]
- CBG_11513: Protein CBG11513 [K15728; EC 3.1.3.4]
- Cbr-unc-51 (CBG_24635): Protein CBR-UNC-51 [K08269; EC 2.7.11.1]
- CBG_24636: Protein CBG24636 [K08269; EC 2.7.11.1]
- Cbr-ife-4 (CBG_04131): Protein CBR-IFE-4 [K03259]
- Cbr-ife-3 (CBG_06370): Protein CBR-IFE-3 [K03259]
- Cbr-ife-2.1 (CBG_08171): Protein CBR-IFE-2.1 [K03259]
- Cbr-ife-2.2 (CBG_08188): Protein CBR-IFE-2.2 [K03259]
- Cbr-ife-1 (CBG_24279): Protein CBR-IFE-1 [K03259]
- CBG_10201: Protein CBG10201 [K04688; EC 2.7.11.1]
- Cbr-rsks-1 (CBG_13216): Protein CBR-RSKS-1 [K04688; EC 2.7.11.1]
- CBG_16239: Protein CBG16239 [K04688; EC 2.7.11.1]
- CBG_16302: Protein CBG16302 [K04688; EC 2.7.11.1]
- CBG_24789: Protein CBG24789 [K04688; EC 2.7.11.1]
- Cbr-rps-6 (CBG_13605): Protein CBR-RPS-6 [K02991]
- Cbr-strd-1 (CBG_18272): Protein CBR-STRD-1 [K08271]
- Cbr-par-4 (CBG_05647): Protein CBR-PAR-4 [K07298; EC 2.7.11.1]
- Cbr-mop-25.2 (CBG_01052): Protein CBR-MOP-25.2 [K08272]
- Cbr-mop-25.1 (CBG_14328): Protein CBR-MOP-25.1 [K08272]
- Cbr-aak-1 (CBG_06916): Protein CBR-AAK-1 [K07198; EC 2.7.11.31]
- Cbr-aak-2 (CBG_16249): Protein CBR-AAK-2 [K07198; EC 2.7.11.31]
- Cbr-rheb-1 (CBG_10088): Protein CBR-RHEB-1 [K07208]
- Cbr-cwn-1 (CBG_06978): Protein CBR-CWN-1 [K00408]
- Cbr-mom-2 (CBG_11282): Protein CBR-MOM-2 [K00408]
- Cbr-egl-20 (CBG_03476): Protein CBR-EGL-20 [K01558]
- Cbr-mom-5 (CBG_03824): Protein CBR-MOM-5 [K02432]
- Cbr-mig-1 (CBG_05130): Protein CBR-MIG-1 [K02354]
- Cbr-cfz-2 (CBG_22418): Protein CBR-CFZ-2 [K02375]
- Cbr-lin-17 (CBG_04112): Protein CBR-LIN-17 [K02842]
- Cbr-dsh-2 (CBG_02318): Protein CBR-DSH-2 [K02353]
- Cbr-dsh-1 (CBG_02352): Protein CBR-DSH-1 [K02353]
- CBG_07560: Protein CBG07560 [K03083; EC 2.7.11.26]
- Cbr-gsk-3 (CBG_07972): Protein CBR-GSK-3 [K03083; EC 2.7.11.26]
- CBG_20633: Protein CBG20633 [K03083; EC 2.7.11.26]
- Cbr-daf-2 (CBG_15732): Protein CBR-DAF-2 [K04527; EC 2.7.10.1]
- Cbr-sem-5 (CBG_16856): Protein CBR-SEM-5 [K04364]
- CBG_23363: Protein CBG23363 [K04364]
- Cbr-let-60 (CBG_06092): Protein CBR-LET-60 [K07827]
- Cbr-lin-45 (CBG_05382): Protein CBR-LIN-45 [K04365; EC 2.7.11.1]
- Cbr-mek-2 (CBG_04190): Protein CBR-MEK-2 [K04368; EC 2.7.12.2]
- Cbr-mpk-1 (CBG_21247): Protein CBR-MPK-1 [K04371; EC 2.7.11.24]
- Cbr-rskn-1 (CBG_12516): Protein CBR-RSKN-1 [K04373; EC 2.7.11.1]
- Cbr-ist-1 (CBG_10979): Protein CBR-IST-1 [K16172]
- Cbr-aap-1 (CBG_10815): Protein CBR-AAP-1 [K02649]
- Cbr-age-1 (CBG_02868): Protein CBR-AGE-1 [K00922; EC 2.7.1.153]
- Cbr-pdk-1 (CBG_08059): Protein CBR-PDK-1 [K06276; EC 2.7.11.1]
- CBG_15618: Protein CBG15618 [K06276; EC 2.7.11.1]
- CBG_00206: Protein CBG00206 [K04456; EC 2.7.11.1]
- Cbr-akt-1 (CBG_09565): Protein CBR-AKT-1 [K04456; EC 2.7.11.1]
- Cbr-sinh-1 (CBG_20923): Protein CBR-SINH-1 [K20410]
- CBG_02786: Protein CBG02786 [K08267]
- Cbr-rho-1 (CBG_13664): Protein CBR-RHO-1 [K04513]
- Cbr-pkc-2 (CBG_16150): Protein CBR-PKC-2 [K02677; EC 2.7.11.13]
- CBG_21090: Protein CBG21090 [K19662; EC 2.7.11.13]
- CBG_21094: Protein CBG21094 [K19662; EC 2.7.11.13]
- Cbr-sgk-1 (CBG_16386): Protein CBR-SGK-1 [K13302; EC 2.7.11.1]

This pathway is mTOR signaling pathway - Caenorhabditis briggsae (nematode).
KEGG pathway cbr04150
Class: Environmental Information Processing > Signal transduction
